AMP biosynthesis via salvage pathway in Tyto alba

Class: Purine metabolism. Proteins placed by automatic annotation (unreviewed entries).

Sub-pathway: AMP from adenosine
Step 1 of 1: adenosine kinase (EC 2.7.1.20). Genes: N341_05887 (A0A093FQR2)
  adenosine + ATP = AMP + ADP + H(+) [RHEA:20824]
